# Carbohydrate metabolism > oligosaccharide metabolism > stachyose synthase

Organism: Cardamine hirsuta
Source: MapMan bin assignment (PLAZA 5.0)

Genes assigned to this bin (2):
- CARHR249700
- CARHR249710

Identifier: 3.4.3
Parent bin: Carbohydrate metabolism > oligosaccharide metabolism
